DTDP-L-rhamnose biosynthesis in Aliiroseovarius pelagivivens

Class: Carbohydrate biosynthesis. Proteins placed by automatic annotation (unreviewed entries).

Member: dTDP-4-dehydrorhamnose 3,5-epimerase (EC 5.1.3.13). Genes: rfbC (ALP8811_02828, A0A2R8ASA8)
  dTDP-4-dehydro-6-deoxy-alpha-D-glucose = dTDP-4-dehydro-beta-L-rhamnose [RHEA:16969]
Member: dTDP-4-dehydrorhamnose reductase (EC 1.1.1.133). Genes: rfbD_2 (ALP8811_02830, A0A2R8ASP6)
  dTDP-beta-L-rhamnose + NADP(+) = dTDP-4-dehydro-beta-L-rhamnose + NADPH + H(+) [RHEA:21796]
